L-phenylalanine degradation in Humibacillus xanthopallidus

Class: Amino-acid degradation. Proteins placed by automatic annotation (unreviewed entries).

Other members. Genes: FBY41_0052 (A0A543HZG9)
